# Benzoate degradation - Flavobacteriaceae bacterium AU392
KEGG pathway fbq00362
Organism: Flavobacteriaceae bacterium AU392 (Prokaryotes > Bacteria > Bacteroidota > unclassified Flavobacteriaceae)
Genes are placed on KEGG's reference pathway by orthology. The organism may not use every step.
Class: Metabolism > Xenobiotics biodegradation and metabolism

## Reactions
- Cyclohexane-1-carboxylate => trans-4-Hydroxycyclohexanecarboxylate. Cyclohexane-1-carboxylate + 2 Reduced ferredoxin + Oxygen + 2 H+ <=> trans-4-Hydroxycyclohexanecarboxylate + 2 Oxidized ferredoxin + H2O (R13327, EC 1.14.15.40). Catalysed by ferredoxin, 2Fe-2S: D1817_03845.
- 2-Hydroxymuconate semialdehyde => 2-Hydroxymuconate. 2-Hydroxymuconate semialdehyde + NAD+ + H2O <=> 2-Hydroxymuconate + NADH + H+ (R02762, EC 1.2.1.85). Catalysed by aminomuconate-semialdehyde/2-hydroxymuconate-6-semialdehyde dehydrogenase: D1817_12575.
- 3-Oxoadipyl-CoA => Succinyl-CoA + Acetyl-CoA. Succinyl-CoA + Acetyl-CoA <=> CoA + 3-Oxoadipyl-CoA (R00829, EC 2.3.1.16, 2.3.1.174). Catalysed by acetyl-CoA acyltransferase: D1817_07020; 3-oxoadipyl-CoA thiolase: D1817_04510.
- 3-Hydroxypimeloyl-CoA => 3-Oxopimeloyl-CoA. 3-Hydroxypimeloyl-CoA + NAD+ <=> 3-Oxopimeloyl-CoA + NADH + H+ (R05305, EC 1.1.1.35). Catalysed by 3-hydroxyacyl-CoA dehydrogenase: D1817_07025.
- 3-Oxopimeloyl-CoA => Glutaryl-CoA. 3-Oxopimeloyl-CoA + CoA <=> Glutaryl-CoA + Acetyl-CoA (R05586, EC 2.3.1.16). Catalysed by acetyl-CoA acyltransferase: D1817_07020.
- Glutaryl-CoA => Crotonoyl-CoA. Glutaryl-CoA + Electron-transferring flavoprotein <=> Crotonoyl-CoA + Reduced electron-transferring flavoprotein + CO2 (R02488, EC 1.3.8.6). Catalysed by glutaryl-CoA dehydrogenase: D1817_00235.
- (S)-3-Hydroxybutanoyl-CoA => Acetoacetyl-CoA. (S)-3-Hydroxybutanoyl-CoA + NADP+ <=> Acetoacetyl-CoA + NADPH + H+ (R01976, EC 1.1.1.157). Catalysed by 3-hydroxybutyryl-CoA dehydrogenase: D1817_04495, D1817_11765.
- Acetoacetyl-CoA => Acetyl-CoA. 2 Acetyl-CoA <=> CoA + Acetoacetyl-CoA (R00238, EC 2.3.1.16, 2.3.1.9). Catalysed by acetyl-CoA C-acetyltransferase: D1817_09745; acetyl-CoA acyltransferase: D1817_07020.
